# evm_27.TU.AmTr_v1.0_scaffold00024.47 targets (part 3 of 15)

Organism: Amborella trichopoda
Source: PlantRegMap
Method: promoter scan with the factor's binding motif, no further support

Genes with the motif in their promoter, continued:
evm_27.TU.AmTr_v1.0_scaffold00009.225, evm_27.TU.AmTr_v1.0_scaffold00009.228, evm_27.TU.AmTr_v1.0_scaffold00009.233, evm_27.TU.AmTr_v1.0_scaffold00009.239, evm_27.TU.AmTr_v1.0_scaffold00009.240, evm_27.TU.AmTr_v1.0_scaffold00009.243, evm_27.TU.AmTr_v1.0_scaffold00009.244, evm_27.TU.AmTr_v1.0_scaffold00009.247, evm_27.TU.AmTr_v1.0_scaffold00009.25, evm_27.TU.AmTr_v1.0_scaffold00009.250, evm_27.TU.AmTr_v1.0_scaffold00009.254, evm_27.TU.AmTr_v1.0_scaffold00009.256, evm_27.TU.AmTr_v1.0_scaffold00009.257, evm_27.TU.AmTr_v1.0_scaffold00009.258, evm_27.TU.AmTr_v1.0_scaffold00009.26, evm_27.TU.AmTr_v1.0_scaffold00009.262, evm_27.TU.AmTr_v1.0_scaffold00009.267, evm_27.TU.AmTr_v1.0_scaffold00009.27, evm_27.TU.AmTr_v1.0_scaffold00009.270, evm_27.TU.AmTr_v1.0_scaffold00009.278, evm_27.TU.AmTr_v1.0_scaffold00009.279, evm_27.TU.AmTr_v1.0_scaffold00009.28, evm_27.TU.AmTr_v1.0_scaffold00009.284, evm_27.TU.AmTr_v1.0_scaffold00009.285, evm_27.TU.AmTr_v1.0_scaffold00009.288,
evm_27.TU.AmTr_v1.0_scaffold00009.290, evm_27.TU.AmTr_v1.0_scaffold00009.292, evm_27.TU.AmTr_v1.0_scaffold00009.294, evm_27.TU.AmTr_v1.0_scaffold00009.295, evm_27.TU.AmTr_v1.0_scaffold00009.296, evm_27.TU.AmTr_v1.0_scaffold00009.297, evm_27.TU.AmTr_v1.0_scaffold00009.298, evm_27.TU.AmTr_v1.0_scaffold00009.299, evm_27.TU.AmTr_v1.0_scaffold00009.3, evm_27.TU.AmTr_v1.0_scaffold00009.309, evm_27.TU.AmTr_v1.0_scaffold00009.310, evm_27.TU.AmTr_v1.0_scaffold00009.311, evm_27.TU.AmTr_v1.0_scaffold00009.313, evm_27.TU.AmTr_v1.0_scaffold00009.314, evm_27.TU.AmTr_v1.0_scaffold00009.315, evm_27.TU.AmTr_v1.0_scaffold00009.319, evm_27.TU.AmTr_v1.0_scaffold00009.320, evm_27.TU.AmTr_v1.0_scaffold00009.33, evm_27.TU.AmTr_v1.0_scaffold00009.330, evm_27.TU.AmTr_v1.0_scaffold00009.331, evm_27.TU.AmTr_v1.0_scaffold00009.333, evm_27.TU.AmTr_v1.0_scaffold00009.337, evm_27.TU.AmTr_v1.0_scaffold00009.339, evm_27.TU.AmTr_v1.0_scaffold00009.34, evm_27.TU.AmTr_v1.0_scaffold00009.342,
evm_27.TU.AmTr_v1.0_scaffold00009.343, evm_27.TU.AmTr_v1.0_scaffold00009.345, evm_27.TU.AmTr_v1.0_scaffold00009.346, evm_27.TU.AmTr_v1.0_scaffold00009.347, evm_27.TU.AmTr_v1.0_scaffold00009.348, evm_27.TU.AmTr_v1.0_scaffold00009.350, evm_27.TU.AmTr_v1.0_scaffold00009.351, evm_27.TU.AmTr_v1.0_scaffold00009.358, evm_27.TU.AmTr_v1.0_scaffold00009.359, evm_27.TU.AmTr_v1.0_scaffold00009.36, evm_27.TU.AmTr_v1.0_scaffold00009.361, evm_27.TU.AmTr_v1.0_scaffold00009.362, evm_27.TU.AmTr_v1.0_scaffold00009.363, evm_27.TU.AmTr_v1.0_scaffold00009.365, evm_27.TU.AmTr_v1.0_scaffold00009.37, evm_27.TU.AmTr_v1.0_scaffold00009.373, evm_27.TU.AmTr_v1.0_scaffold00009.375, evm_27.TU.AmTr_v1.0_scaffold00009.376, evm_27.TU.AmTr_v1.0_scaffold00009.377, evm_27.TU.AmTr_v1.0_scaffold00009.378, evm_27.TU.AmTr_v1.0_scaffold00009.379, evm_27.TU.AmTr_v1.0_scaffold00009.381, evm_27.TU.AmTr_v1.0_scaffold00009.385, evm_27.TU.AmTr_v1.0_scaffold00009.386, evm_27.TU.AmTr_v1.0_scaffold00009.387,
evm_27.TU.AmTr_v1.0_scaffold00009.39, evm_27.TU.AmTr_v1.0_scaffold00009.391, evm_27.TU.AmTr_v1.0_scaffold00009.392, evm_27.TU.AmTr_v1.0_scaffold00009.394, evm_27.TU.AmTr_v1.0_scaffold00009.395, evm_27.TU.AmTr_v1.0_scaffold00009.396, evm_27.TU.AmTr_v1.0_scaffold00009.398, evm_27.TU.AmTr_v1.0_scaffold00009.400, evm_27.TU.AmTr_v1.0_scaffold00009.401, evm_27.TU.AmTr_v1.0_scaffold00009.404, evm_27.TU.AmTr_v1.0_scaffold00009.405, evm_27.TU.AmTr_v1.0_scaffold00009.407, evm_27.TU.AmTr_v1.0_scaffold00009.408, evm_27.TU.AmTr_v1.0_scaffold00009.411, evm_27.TU.AmTr_v1.0_scaffold00009.415, evm_27.TU.AmTr_v1.0_scaffold00009.417, evm_27.TU.AmTr_v1.0_scaffold00009.418, evm_27.TU.AmTr_v1.0_scaffold00009.419, evm_27.TU.AmTr_v1.0_scaffold00009.42, evm_27.TU.AmTr_v1.0_scaffold00009.426, evm_27.TU.AmTr_v1.0_scaffold00009.428, evm_27.TU.AmTr_v1.0_scaffold00009.429, evm_27.TU.AmTr_v1.0_scaffold00009.433, evm_27.TU.AmTr_v1.0_scaffold00009.434, evm_27.TU.AmTr_v1.0_scaffold00009.44,
evm_27.TU.AmTr_v1.0_scaffold00009.45, evm_27.TU.AmTr_v1.0_scaffold00009.5, evm_27.TU.AmTr_v1.0_scaffold00009.51, evm_27.TU.AmTr_v1.0_scaffold00009.52, evm_27.TU.AmTr_v1.0_scaffold00009.57, evm_27.TU.AmTr_v1.0_scaffold00009.66, evm_27.TU.AmTr_v1.0_scaffold00009.68, evm_27.TU.AmTr_v1.0_scaffold00009.69, evm_27.TU.AmTr_v1.0_scaffold00009.71, evm_27.TU.AmTr_v1.0_scaffold00009.73, evm_27.TU.AmTr_v1.0_scaffold00009.75, evm_27.TU.AmTr_v1.0_scaffold00009.83, evm_27.TU.AmTr_v1.0_scaffold00009.86, evm_27.TU.AmTr_v1.0_scaffold00009.9, evm_27.TU.AmTr_v1.0_scaffold00009.90, evm_27.TU.AmTr_v1.0_scaffold00009.91, evm_27.TU.AmTr_v1.0_scaffold00009.92, evm_27.TU.AmTr_v1.0_scaffold00009.96, evm_27.TU.AmTr_v1.0_scaffold00009.97, evm_27.TU.AmTr_v1.0_scaffold00009.98, evm_27.TU.AmTr_v1.0_scaffold00010.1, evm_27.TU.AmTr_v1.0_scaffold00010.104, evm_27.TU.AmTr_v1.0_scaffold00010.105, evm_27.TU.AmTr_v1.0_scaffold00010.106, evm_27.TU.AmTr_v1.0_scaffold00010.107,
evm_27.TU.AmTr_v1.0_scaffold00010.113, evm_27.TU.AmTr_v1.0_scaffold00010.114, evm_27.TU.AmTr_v1.0_scaffold00010.115, evm_27.TU.AmTr_v1.0_scaffold00010.116, evm_27.TU.AmTr_v1.0_scaffold00010.119, evm_27.TU.AmTr_v1.0_scaffold00010.12, evm_27.TU.AmTr_v1.0_scaffold00010.120, evm_27.TU.AmTr_v1.0_scaffold00010.122, evm_27.TU.AmTr_v1.0_scaffold00010.123, evm_27.TU.AmTr_v1.0_scaffold00010.127, evm_27.TU.AmTr_v1.0_scaffold00010.128, evm_27.TU.AmTr_v1.0_scaffold00010.129, evm_27.TU.AmTr_v1.0_scaffold00010.13, evm_27.TU.AmTr_v1.0_scaffold00010.130, evm_27.TU.AmTr_v1.0_scaffold00010.132, evm_27.TU.AmTr_v1.0_scaffold00010.133, evm_27.TU.AmTr_v1.0_scaffold00010.134, evm_27.TU.AmTr_v1.0_scaffold00010.135, evm_27.TU.AmTr_v1.0_scaffold00010.14, evm_27.TU.AmTr_v1.0_scaffold00010.142, evm_27.TU.AmTr_v1.0_scaffold00010.143, evm_27.TU.AmTr_v1.0_scaffold00010.145, evm_27.TU.AmTr_v1.0_scaffold00010.151, evm_27.TU.AmTr_v1.0_scaffold00010.152, evm_27.TU.AmTr_v1.0_scaffold00010.154,
evm_27.TU.AmTr_v1.0_scaffold00010.157, evm_27.TU.AmTr_v1.0_scaffold00010.158, evm_27.TU.AmTr_v1.0_scaffold00010.160, evm_27.TU.AmTr_v1.0_scaffold00010.161, evm_27.TU.AmTr_v1.0_scaffold00010.164, evm_27.TU.AmTr_v1.0_scaffold00010.165, evm_27.TU.AmTr_v1.0_scaffold00010.166, evm_27.TU.AmTr_v1.0_scaffold00010.167, evm_27.TU.AmTr_v1.0_scaffold00010.168, evm_27.TU.AmTr_v1.0_scaffold00010.17, evm_27.TU.AmTr_v1.0_scaffold00010.174, evm_27.TU.AmTr_v1.0_scaffold00010.176, evm_27.TU.AmTr_v1.0_scaffold00010.179, evm_27.TU.AmTr_v1.0_scaffold00010.182, evm_27.TU.AmTr_v1.0_scaffold00010.185, evm_27.TU.AmTr_v1.0_scaffold00010.186, evm_27.TU.AmTr_v1.0_scaffold00010.187, evm_27.TU.AmTr_v1.0_scaffold00010.188, evm_27.TU.AmTr_v1.0_scaffold00010.189, evm_27.TU.AmTr_v1.0_scaffold00010.190, evm_27.TU.AmTr_v1.0_scaffold00010.193, evm_27.TU.AmTr_v1.0_scaffold00010.195, evm_27.TU.AmTr_v1.0_scaffold00010.197, evm_27.TU.AmTr_v1.0_scaffold00010.199, evm_27.TU.AmTr_v1.0_scaffold00010.200,
evm_27.TU.AmTr_v1.0_scaffold00010.204, evm_27.TU.AmTr_v1.0_scaffold00010.205, evm_27.TU.AmTr_v1.0_scaffold00010.209, evm_27.TU.AmTr_v1.0_scaffold00010.214, evm_27.TU.AmTr_v1.0_scaffold00010.217, evm_27.TU.AmTr_v1.0_scaffold00010.219, evm_27.TU.AmTr_v1.0_scaffold00010.221, evm_27.TU.AmTr_v1.0_scaffold00010.222, evm_27.TU.AmTr_v1.0_scaffold00010.225, evm_27.TU.AmTr_v1.0_scaffold00010.227, evm_27.TU.AmTr_v1.0_scaffold00010.228, evm_27.TU.AmTr_v1.0_scaffold00010.230, evm_27.TU.AmTr_v1.0_scaffold00010.234, evm_27.TU.AmTr_v1.0_scaffold00010.24, evm_27.TU.AmTr_v1.0_scaffold00010.242, evm_27.TU.AmTr_v1.0_scaffold00010.246, evm_27.TU.AmTr_v1.0_scaffold00010.247, evm_27.TU.AmTr_v1.0_scaffold00010.248, evm_27.TU.AmTr_v1.0_scaffold00010.249, evm_27.TU.AmTr_v1.0_scaffold00010.250, evm_27.TU.AmTr_v1.0_scaffold00010.251, evm_27.TU.AmTr_v1.0_scaffold00010.253, evm_27.TU.AmTr_v1.0_scaffold00010.254, evm_27.TU.AmTr_v1.0_scaffold00010.255, evm_27.TU.AmTr_v1.0_scaffold00010.256,
evm_27.TU.AmTr_v1.0_scaffold00010.257, evm_27.TU.AmTr_v1.0_scaffold00010.258, evm_27.TU.AmTr_v1.0_scaffold00010.259, evm_27.TU.AmTr_v1.0_scaffold00010.262, evm_27.TU.AmTr_v1.0_scaffold00010.267, evm_27.TU.AmTr_v1.0_scaffold00010.269, evm_27.TU.AmTr_v1.0_scaffold00010.27, evm_27.TU.AmTr_v1.0_scaffold00010.274, evm_27.TU.AmTr_v1.0_scaffold00010.275, evm_27.TU.AmTr_v1.0_scaffold00010.279, evm_27.TU.AmTr_v1.0_scaffold00010.280, evm_27.TU.AmTr_v1.0_scaffold00010.281, evm_27.TU.AmTr_v1.0_scaffold00010.282, evm_27.TU.AmTr_v1.0_scaffold00010.284, evm_27.TU.AmTr_v1.0_scaffold00010.287, evm_27.TU.AmTr_v1.0_scaffold00010.289, evm_27.TU.AmTr_v1.0_scaffold00010.29, evm_27.TU.AmTr_v1.0_scaffold00010.292, evm_27.TU.AmTr_v1.0_scaffold00010.293, evm_27.TU.AmTr_v1.0_scaffold00010.295, evm_27.TU.AmTr_v1.0_scaffold00010.298, evm_27.TU.AmTr_v1.0_scaffold00010.299, evm_27.TU.AmTr_v1.0_scaffold00010.30, evm_27.TU.AmTr_v1.0_scaffold00010.300, evm_27.TU.AmTr_v1.0_scaffold00010.302,
evm_27.TU.AmTr_v1.0_scaffold00010.303, evm_27.TU.AmTr_v1.0_scaffold00010.306, evm_27.TU.AmTr_v1.0_scaffold00010.307, evm_27.TU.AmTr_v1.0_scaffold00010.308, evm_27.TU.AmTr_v1.0_scaffold00010.31, evm_27.TU.AmTr_v1.0_scaffold00010.310, evm_27.TU.AmTr_v1.0_scaffold00010.311, evm_27.TU.AmTr_v1.0_scaffold00010.312, evm_27.TU.AmTr_v1.0_scaffold00010.313, evm_27.TU.AmTr_v1.0_scaffold00010.314, evm_27.TU.AmTr_v1.0_scaffold00010.316, evm_27.TU.AmTr_v1.0_scaffold00010.318, evm_27.TU.AmTr_v1.0_scaffold00010.321, evm_27.TU.AmTr_v1.0_scaffold00010.322, evm_27.TU.AmTr_v1.0_scaffold00010.323, evm_27.TU.AmTr_v1.0_scaffold00010.324, evm_27.TU.AmTr_v1.0_scaffold00010.325, evm_27.TU.AmTr_v1.0_scaffold00010.328, evm_27.TU.AmTr_v1.0_scaffold00010.33, evm_27.TU.AmTr_v1.0_scaffold00010.332, evm_27.TU.AmTr_v1.0_scaffold00010.333, evm_27.TU.AmTr_v1.0_scaffold00010.335, evm_27.TU.AmTr_v1.0_scaffold00010.337, evm_27.TU.AmTr_v1.0_scaffold00010.34, evm_27.TU.AmTr_v1.0_scaffold00010.343,
evm_27.TU.AmTr_v1.0_scaffold00010.344, evm_27.TU.AmTr_v1.0_scaffold00010.347, evm_27.TU.AmTr_v1.0_scaffold00010.355, evm_27.TU.AmTr_v1.0_scaffold00010.356, evm_27.TU.AmTr_v1.0_scaffold00010.359, evm_27.TU.AmTr_v1.0_scaffold00010.36, evm_27.TU.AmTr_v1.0_scaffold00010.360, evm_27.TU.AmTr_v1.0_scaffold00010.361, evm_27.TU.AmTr_v1.0_scaffold00010.363, evm_27.TU.AmTr_v1.0_scaffold00010.367, evm_27.TU.AmTr_v1.0_scaffold00010.37, evm_27.TU.AmTr_v1.0_scaffold00010.371, evm_27.TU.AmTr_v1.0_scaffold00010.374, evm_27.TU.AmTr_v1.0_scaffold00010.376, evm_27.TU.AmTr_v1.0_scaffold00010.378, evm_27.TU.AmTr_v1.0_scaffold00010.38, evm_27.TU.AmTr_v1.0_scaffold00010.380, evm_27.TU.AmTr_v1.0_scaffold00010.382, evm_27.TU.AmTr_v1.0_scaffold00010.383, evm_27.TU.AmTr_v1.0_scaffold00010.386, evm_27.TU.AmTr_v1.0_scaffold00010.392, evm_27.TU.AmTr_v1.0_scaffold00010.395, evm_27.TU.AmTr_v1.0_scaffold00010.397, evm_27.TU.AmTr_v1.0_scaffold00010.406, evm_27.TU.AmTr_v1.0_scaffold00010.407,
evm_27.TU.AmTr_v1.0_scaffold00010.409, evm_27.TU.AmTr_v1.0_scaffold00010.415, evm_27.TU.AmTr_v1.0_scaffold00010.418, evm_27.TU.AmTr_v1.0_scaffold00010.420, evm_27.TU.AmTr_v1.0_scaffold00010.424, evm_27.TU.AmTr_v1.0_scaffold00010.427, evm_27.TU.AmTr_v1.0_scaffold00010.429, evm_27.TU.AmTr_v1.0_scaffold00010.43, evm_27.TU.AmTr_v1.0_scaffold00010.430, evm_27.TU.AmTr_v1.0_scaffold00010.432, evm_27.TU.AmTr_v1.0_scaffold00010.435, evm_27.TU.AmTr_v1.0_scaffold00010.439, evm_27.TU.AmTr_v1.0_scaffold00010.44, evm_27.TU.AmTr_v1.0_scaffold00010.442, evm_27.TU.AmTr_v1.0_scaffold00010.443, evm_27.TU.AmTr_v1.0_scaffold00010.445, evm_27.TU.AmTr_v1.0_scaffold00010.447, evm_27.TU.AmTr_v1.0_scaffold00010.448, evm_27.TU.AmTr_v1.0_scaffold00010.449, evm_27.TU.AmTr_v1.0_scaffold00010.45, evm_27.TU.AmTr_v1.0_scaffold00010.452, evm_27.TU.AmTr_v1.0_scaffold00010.453, evm_27.TU.AmTr_v1.0_scaffold00010.454, evm_27.TU.AmTr_v1.0_scaffold00010.455, evm_27.TU.AmTr_v1.0_scaffold00010.457,
evm_27.TU.AmTr_v1.0_scaffold00010.46, evm_27.TU.AmTr_v1.0_scaffold00010.460, evm_27.TU.AmTr_v1.0_scaffold00010.461, evm_27.TU.AmTr_v1.0_scaffold00010.462, evm_27.TU.AmTr_v1.0_scaffold00010.464, evm_27.TU.AmTr_v1.0_scaffold00010.465, evm_27.TU.AmTr_v1.0_scaffold00010.466, evm_27.TU.AmTr_v1.0_scaffold00010.470, evm_27.TU.AmTr_v1.0_scaffold00010.473, evm_27.TU.AmTr_v1.0_scaffold00010.475, evm_27.TU.AmTr_v1.0_scaffold00010.478, evm_27.TU.AmTr_v1.0_scaffold00010.48, evm_27.TU.AmTr_v1.0_scaffold00010.480, evm_27.TU.AmTr_v1.0_scaffold00010.481, evm_27.TU.AmTr_v1.0_scaffold00010.482, evm_27.TU.AmTr_v1.0_scaffold00010.483, evm_27.TU.AmTr_v1.0_scaffold00010.485, evm_27.TU.AmTr_v1.0_scaffold00010.486, evm_27.TU.AmTr_v1.0_scaffold00010.488, evm_27.TU.AmTr_v1.0_scaffold00010.49, evm_27.TU.AmTr_v1.0_scaffold00010.492, evm_27.TU.AmTr_v1.0_scaffold00010.494, evm_27.TU.AmTr_v1.0_scaffold00010.497, evm_27.TU.AmTr_v1.0_scaffold00010.498, evm_27.TU.AmTr_v1.0_scaffold00010.500,
evm_27.TU.AmTr_v1.0_scaffold00010.502, evm_27.TU.AmTr_v1.0_scaffold00010.503, evm_27.TU.AmTr_v1.0_scaffold00010.504, evm_27.TU.AmTr_v1.0_scaffold00010.506, evm_27.TU.AmTr_v1.0_scaffold00010.51, evm_27.TU.AmTr_v1.0_scaffold00010.512, evm_27.TU.AmTr_v1.0_scaffold00010.513, evm_27.TU.AmTr_v1.0_scaffold00010.514, evm_27.TU.AmTr_v1.0_scaffold00010.516, evm_27.TU.AmTr_v1.0_scaffold00010.517, evm_27.TU.AmTr_v1.0_scaffold00010.519, evm_27.TU.AmTr_v1.0_scaffold00010.521, evm_27.TU.AmTr_v1.0_scaffold00010.522, evm_27.TU.AmTr_v1.0_scaffold00010.523, evm_27.TU.AmTr_v1.0_scaffold00010.524, evm_27.TU.AmTr_v1.0_scaffold00010.532, evm_27.TU.AmTr_v1.0_scaffold00010.533, evm_27.TU.AmTr_v1.0_scaffold00010.534, evm_27.TU.AmTr_v1.0_scaffold00010.535, evm_27.TU.AmTr_v1.0_scaffold00010.536, evm_27.TU.AmTr_v1.0_scaffold00010.537, evm_27.TU.AmTr_v1.0_scaffold00010.538, evm_27.TU.AmTr_v1.0_scaffold00010.539, evm_27.TU.AmTr_v1.0_scaffold00010.545, evm_27.TU.AmTr_v1.0_scaffold00010.546,
evm_27.TU.AmTr_v1.0_scaffold00010.547, evm_27.TU.AmTr_v1.0_scaffold00010.549, evm_27.TU.AmTr_v1.0_scaffold00010.56, evm_27.TU.AmTr_v1.0_scaffold00010.60, evm_27.TU.AmTr_v1.0_scaffold00010.62, evm_27.TU.AmTr_v1.0_scaffold00010.64, evm_27.TU.AmTr_v1.0_scaffold00010.68, evm_27.TU.AmTr_v1.0_scaffold00010.69, evm_27.TU.AmTr_v1.0_scaffold00010.72, evm_27.TU.AmTr_v1.0_scaffold00010.73, evm_27.TU.AmTr_v1.0_scaffold00010.74, evm_27.TU.AmTr_v1.0_scaffold00010.77, evm_27.TU.AmTr_v1.0_scaffold00010.79, evm_27.TU.AmTr_v1.0_scaffold00010.80, evm_27.TU.AmTr_v1.0_scaffold00010.82, evm_27.TU.AmTr_v1.0_scaffold00010.83, evm_27.TU.AmTr_v1.0_scaffold00010.85, evm_27.TU.AmTr_v1.0_scaffold00010.86, evm_27.TU.AmTr_v1.0_scaffold00010.87, evm_27.TU.AmTr_v1.0_scaffold00010.89, evm_27.TU.AmTr_v1.0_scaffold00010.91, evm_27.TU.AmTr_v1.0_scaffold00010.92, evm_27.TU.AmTr_v1.0_scaffold00010.93, evm_27.TU.AmTr_v1.0_scaffold00010.95, evm_27.TU.AmTr_v1.0_scaffold00010.96,
evm_27.TU.AmTr_v1.0_scaffold00010.98, evm_27.TU.AmTr_v1.0_scaffold00011.10, evm_27.TU.AmTr_v1.0_scaffold00011.100, evm_27.TU.AmTr_v1.0_scaffold00011.101, evm_27.TU.AmTr_v1.0_scaffold00011.103, evm_27.TU.AmTr_v1.0_scaffold00011.11, evm_27.TU.AmTr_v1.0_scaffold00011.110, evm_27.TU.AmTr_v1.0_scaffold00011.111, evm_27.TU.AmTr_v1.0_scaffold00011.112, evm_27.TU.AmTr_v1.0_scaffold00011.117, evm_27.TU.AmTr_v1.0_scaffold00011.121, evm_27.TU.AmTr_v1.0_scaffold00011.123, evm_27.TU.AmTr_v1.0_scaffold00011.125, evm_27.TU.AmTr_v1.0_scaffold00011.127, evm_27.TU.AmTr_v1.0_scaffold00011.128, evm_27.TU.AmTr_v1.0_scaffold00011.13, evm_27.TU.AmTr_v1.0_scaffold00011.130, evm_27.TU.AmTr_v1.0_scaffold00011.132, evm_27.TU.AmTr_v1.0_scaffold00011.133, evm_27.TU.AmTr_v1.0_scaffold00011.134, evm_27.TU.AmTr_v1.0_scaffold00011.135, evm_27.TU.AmTr_v1.0_scaffold00011.137, evm_27.TU.AmTr_v1.0_scaffold00011.138, evm_27.TU.AmTr_v1.0_scaffold00011.139, evm_27.TU.AmTr_v1.0_scaffold00011.14,
evm_27.TU.AmTr_v1.0_scaffold00011.142, evm_27.TU.AmTr_v1.0_scaffold00011.143, evm_27.TU.AmTr_v1.0_scaffold00011.146, evm_27.TU.AmTr_v1.0_scaffold00011.147, evm_27.TU.AmTr_v1.0_scaffold00011.148, evm_27.TU.AmTr_v1.0_scaffold00011.149, evm_27.TU.AmTr_v1.0_scaffold00011.150, evm_27.TU.AmTr_v1.0_scaffold00011.151, evm_27.TU.AmTr_v1.0_scaffold00011.152, evm_27.TU.AmTr_v1.0_scaffold00011.155, evm_27.TU.AmTr_v1.0_scaffold00011.157, evm_27.TU.AmTr_v1.0_scaffold00011.158, evm_27.TU.AmTr_v1.0_scaffold00011.159, evm_27.TU.AmTr_v1.0_scaffold00011.16, evm_27.TU.AmTr_v1.0_scaffold00011.160, evm_27.TU.AmTr_v1.0_scaffold00011.162, evm_27.TU.AmTr_v1.0_scaffold00011.164, evm_27.TU.AmTr_v1.0_scaffold00011.165, evm_27.TU.AmTr_v1.0_scaffold00011.166, evm_27.TU.AmTr_v1.0_scaffold00011.167, evm_27.TU.AmTr_v1.0_scaffold00011.168, evm_27.TU.AmTr_v1.0_scaffold00011.17, evm_27.TU.AmTr_v1.0_scaffold00011.170, evm_27.TU.AmTr_v1.0_scaffold00011.172, evm_27.TU.AmTr_v1.0_scaffold00011.174,
evm_27.TU.AmTr_v1.0_scaffold00011.175, evm_27.TU.AmTr_v1.0_scaffold00011.176, evm_27.TU.AmTr_v1.0_scaffold00011.179, evm_27.TU.AmTr_v1.0_scaffold00011.18, evm_27.TU.AmTr_v1.0_scaffold00011.195, evm_27.TU.AmTr_v1.0_scaffold00011.196, evm_27.TU.AmTr_v1.0_scaffold00011.198, evm_27.TU.AmTr_v1.0_scaffold00011.199, evm_27.TU.AmTr_v1.0_scaffold00011.20, evm_27.TU.AmTr_v1.0_scaffold00011.201, evm_27.TU.AmTr_v1.0_scaffold00011.204, evm_27.TU.AmTr_v1.0_scaffold00011.212, evm_27.TU.AmTr_v1.0_scaffold00011.216, evm_27.TU.AmTr_v1.0_scaffold00011.220, evm_27.TU.AmTr_v1.0_scaffold00011.221, evm_27.TU.AmTr_v1.0_scaffold00011.223, evm_27.TU.AmTr_v1.0_scaffold00011.225, evm_27.TU.AmTr_v1.0_scaffold00011.226, evm_27.TU.AmTr_v1.0_scaffold00011.228, evm_27.TU.AmTr_v1.0_scaffold00011.229, evm_27.TU.AmTr_v1.0_scaffold00011.23, evm_27.TU.AmTr_v1.0_scaffold00011.24, evm_27.TU.AmTr_v1.0_scaffold00011.25, evm_27.TU.AmTr_v1.0_scaffold00011.27, evm_27.TU.AmTr_v1.0_scaffold00011.28,
evm_27.TU.AmTr_v1.0_scaffold00011.34, evm_27.TU.AmTr_v1.0_scaffold00011.39, evm_27.TU.AmTr_v1.0_scaffold00011.41, evm_27.TU.AmTr_v1.0_scaffold00011.46, evm_27.TU.AmTr_v1.0_scaffold00011.47, evm_27.TU.AmTr_v1.0_scaffold00011.5, evm_27.TU.AmTr_v1.0_scaffold00011.52, evm_27.TU.AmTr_v1.0_scaffold00011.54, evm_27.TU.AmTr_v1.0_scaffold00011.55, evm_27.TU.AmTr_v1.0_scaffold00011.58, evm_27.TU.AmTr_v1.0_scaffold00011.59, evm_27.TU.AmTr_v1.0_scaffold00011.6, evm_27.TU.AmTr_v1.0_scaffold00011.60, evm_27.TU.AmTr_v1.0_scaffold00011.63, evm_27.TU.AmTr_v1.0_scaffold00011.69, evm_27.TU.AmTr_v1.0_scaffold00011.7, evm_27.TU.AmTr_v1.0_scaffold00011.70, evm_27.TU.AmTr_v1.0_scaffold00011.75, evm_27.TU.AmTr_v1.0_scaffold00011.77, evm_27.TU.AmTr_v1.0_scaffold00011.78, evm_27.TU.AmTr_v1.0_scaffold00011.82, evm_27.TU.AmTr_v1.0_scaffold00011.84, evm_27.TU.AmTr_v1.0_scaffold00011.91, evm_27.TU.AmTr_v1.0_scaffold00011.92, evm_27.TU.AmTr_v1.0_scaffold00011.95,
evm_27.TU.AmTr_v1.0_scaffold00011.97, evm_27.TU.AmTr_v1.0_scaffold00012.1, evm_27.TU.AmTr_v1.0_scaffold00012.10, evm_27.TU.AmTr_v1.0_scaffold00012.101, evm_27.TU.AmTr_v1.0_scaffold00012.102, evm_27.TU.AmTr_v1.0_scaffold00012.103, evm_27.TU.AmTr_v1.0_scaffold00012.107, evm_27.TU.AmTr_v1.0_scaffold00012.113, evm_27.TU.AmTr_v1.0_scaffold00012.117, evm_27.TU.AmTr_v1.0_scaffold00012.118, evm_27.TU.AmTr_v1.0_scaffold00012.119, evm_27.TU.AmTr_v1.0_scaffold00012.12, evm_27.TU.AmTr_v1.0_scaffold00012.120, evm_27.TU.AmTr_v1.0_scaffold00012.121, evm_27.TU.AmTr_v1.0_scaffold00012.123, evm_27.TU.AmTr_v1.0_scaffold00012.124, evm_27.TU.AmTr_v1.0_scaffold00012.126, evm_27.TU.AmTr_v1.0_scaffold00012.127, evm_27.TU.AmTr_v1.0_scaffold00012.131, evm_27.TU.AmTr_v1.0_scaffold00012.132, evm_27.TU.AmTr_v1.0_scaffold00012.133, evm_27.TU.AmTr_v1.0_scaffold00012.135, evm_27.TU.AmTr_v1.0_scaffold00012.14, evm_27.TU.AmTr_v1.0_scaffold00012.140, evm_27.TU.AmTr_v1.0_scaffold00012.141,
evm_27.TU.AmTr_v1.0_scaffold00012.142, evm_27.TU.AmTr_v1.0_scaffold00012.146, evm_27.TU.AmTr_v1.0_scaffold00012.149, evm_27.TU.AmTr_v1.0_scaffold00012.15, evm_27.TU.AmTr_v1.0_scaffold00012.152, evm_27.TU.AmTr_v1.0_scaffold00012.154, evm_27.TU.AmTr_v1.0_scaffold00012.161, evm_27.TU.AmTr_v1.0_scaffold00012.165, evm_27.TU.AmTr_v1.0_scaffold00012.173, evm_27.TU.AmTr_v1.0_scaffold00012.175, evm_27.TU.AmTr_v1.0_scaffold00012.176, evm_27.TU.AmTr_v1.0_scaffold00012.18, evm_27.TU.AmTr_v1.0_scaffold00012.182, evm_27.TU.AmTr_v1.0_scaffold00012.183, evm_27.TU.AmTr_v1.0_scaffold00012.184, evm_27.TU.AmTr_v1.0_scaffold00012.186, evm_27.TU.AmTr_v1.0_scaffold00012.191, evm_27.TU.AmTr_v1.0_scaffold00012.192, evm_27.TU.AmTr_v1.0_scaffold00012.193, evm_27.TU.AmTr_v1.0_scaffold00012.20, evm_27.TU.AmTr_v1.0_scaffold00012.200, evm_27.TU.AmTr_v1.0_scaffold00012.202, evm_27.TU.AmTr_v1.0_scaffold00012.205, evm_27.TU.AmTr_v1.0_scaffold00012.207, evm_27.TU.AmTr_v1.0_scaffold00012.21,
evm_27.TU.AmTr_v1.0_scaffold00012.219, evm_27.TU.AmTr_v1.0_scaffold00012.223, evm_27.TU.AmTr_v1.0_scaffold00012.224, evm_27.TU.AmTr_v1.0_scaffold00012.227, evm_27.TU.AmTr_v1.0_scaffold00012.230, evm_27.TU.AmTr_v1.0_scaffold00012.235, evm_27.TU.AmTr_v1.0_scaffold00012.236, evm_27.TU.AmTr_v1.0_scaffold00012.237, evm_27.TU.AmTr_v1.0_scaffold00012.238, evm_27.TU.AmTr_v1.0_scaffold00012.239, evm_27.TU.AmTr_v1.0_scaffold00012.24, evm_27.TU.AmTr_v1.0_scaffold00012.243, evm_27.TU.AmTr_v1.0_scaffold00012.244, evm_27.TU.AmTr_v1.0_scaffold00012.248, evm_27.TU.AmTr_v1.0_scaffold00012.249, evm_27.TU.AmTr_v1.0_scaffold00012.25, evm_27.TU.AmTr_v1.0_scaffold00012.251, evm_27.TU.AmTr_v1.0_scaffold00012.258, evm_27.TU.AmTr_v1.0_scaffold00012.259, evm_27.TU.AmTr_v1.0_scaffold00012.260, evm_27.TU.AmTr_v1.0_scaffold00012.261, evm_27.TU.AmTr_v1.0_scaffold00012.264, evm_27.TU.AmTr_v1.0_scaffold00012.267, evm_27.TU.AmTr_v1.0_scaffold00012.268, evm_27.TU.AmTr_v1.0_scaffold00012.269,
evm_27.TU.AmTr_v1.0_scaffold00012.27, evm_27.TU.AmTr_v1.0_scaffold00012.270, evm_27.TU.AmTr_v1.0_scaffold00012.271, evm_27.TU.AmTr_v1.0_scaffold00012.275, evm_27.TU.AmTr_v1.0_scaffold00012.286, evm_27.TU.AmTr_v1.0_scaffold00012.288, evm_27.TU.AmTr_v1.0_scaffold00012.291, evm_27.TU.AmTr_v1.0_scaffold00012.295, evm_27.TU.AmTr_v1.0_scaffold00012.298, evm_27.TU.AmTr_v1.0_scaffold00012.3, evm_27.TU.AmTr_v1.0_scaffold00012.300, evm_27.TU.AmTr_v1.0_scaffold00012.305, evm_27.TU.AmTr_v1.0_scaffold00012.307, evm_27.TU.AmTr_v1.0_scaffold00012.308, evm_27.TU.AmTr_v1.0_scaffold00012.309, evm_27.TU.AmTr_v1.0_scaffold00012.310, evm_27.TU.AmTr_v1.0_scaffold00012.313, evm_27.TU.AmTr_v1.0_scaffold00012.314, evm_27.TU.AmTr_v1.0_scaffold00012.315, evm_27.TU.AmTr_v1.0_scaffold00012.316, evm_27.TU.AmTr_v1.0_scaffold00012.319, evm_27.TU.AmTr_v1.0_scaffold00012.320, evm_27.TU.AmTr_v1.0_scaffold00012.324, evm_27.TU.AmTr_v1.0_scaffold00012.327, evm_27.TU.AmTr_v1.0_scaffold00012.330,
evm_27.TU.AmTr_v1.0_scaffold00012.332, evm_27.TU.AmTr_v1.0_scaffold00012.337, evm_27.TU.AmTr_v1.0_scaffold00012.348, evm_27.TU.AmTr_v1.0_scaffold00012.349, evm_27.TU.AmTr_v1.0_scaffold00012.350, evm_27.TU.AmTr_v1.0_scaffold00012.352, evm_27.TU.AmTr_v1.0_scaffold00012.357, evm_27.TU.AmTr_v1.0_scaffold00012.358, evm_27.TU.AmTr_v1.0_scaffold00012.360, evm_27.TU.AmTr_v1.0_scaffold00012.363, evm_27.TU.AmTr_v1.0_scaffold00012.364, evm_27.TU.AmTr_v1.0_scaffold00012.366, evm_27.TU.AmTr_v1.0_scaffold00012.367, evm_27.TU.AmTr_v1.0_scaffold00012.369, evm_27.TU.AmTr_v1.0_scaffold00012.374, evm_27.TU.AmTr_v1.0_scaffold00012.375, evm_27.TU.AmTr_v1.0_scaffold00012.376, evm_27.TU.AmTr_v1.0_scaffold00012.38, evm_27.TU.AmTr_v1.0_scaffold00012.41, evm_27.TU.AmTr_v1.0_scaffold00012.42, evm_27.TU.AmTr_v1.0_scaffold00012.43, evm_27.TU.AmTr_v1.0_scaffold00012.45, evm_27.TU.AmTr_v1.0_scaffold00012.46, evm_27.TU.AmTr_v1.0_scaffold00012.47, evm_27.TU.AmTr_v1.0_scaffold00012.50,
evm_27.TU.AmTr_v1.0_scaffold00012.53, evm_27.TU.AmTr_v1.0_scaffold00012.55, evm_27.TU.AmTr_v1.0_scaffold00012.59, evm_27.TU.AmTr_v1.0_scaffold00012.60, evm_27.TU.AmTr_v1.0_scaffold00012.62, evm_27.TU.AmTr_v1.0_scaffold00012.63, evm_27.TU.AmTr_v1.0_scaffold00012.66, evm_27.TU.AmTr_v1.0_scaffold00012.67, evm_27.TU.AmTr_v1.0_scaffold00012.68, evm_27.TU.AmTr_v1.0_scaffold00012.7, evm_27.TU.AmTr_v1.0_scaffold00012.8, evm_27.TU.AmTr_v1.0_scaffold00012.80, evm_27.TU.AmTr_v1.0_scaffold00012.81, evm_27.TU.AmTr_v1.0_scaffold00012.82, evm_27.TU.AmTr_v1.0_scaffold00012.84, evm_27.TU.AmTr_v1.0_scaffold00012.85, evm_27.TU.AmTr_v1.0_scaffold00012.9, evm_27.TU.AmTr_v1.0_scaffold00012.92, evm_27.TU.AmTr_v1.0_scaffold00012.93, evm_27.TU.AmTr_v1.0_scaffold00012.94, evm_27.TU.AmTr_v1.0_scaffold00012.96, evm_27.TU.AmTr_v1.0_scaffold00012.99, evm_27.TU.AmTr_v1.0_scaffold00013.10, evm_27.TU.AmTr_v1.0_scaffold00013.100, evm_27.TU.AmTr_v1.0_scaffold00013.101,
evm_27.TU.AmTr_v1.0_scaffold00013.102, evm_27.TU.AmTr_v1.0_scaffold00013.103, evm_27.TU.AmTr_v1.0_scaffold00013.11, evm_27.TU.AmTr_v1.0_scaffold00013.110, evm_27.TU.AmTr_v1.0_scaffold00013.112, evm_27.TU.AmTr_v1.0_scaffold00013.113, evm_27.TU.AmTr_v1.0_scaffold00013.118, evm_27.TU.AmTr_v1.0_scaffold00013.119, evm_27.TU.AmTr_v1.0_scaffold00013.120, evm_27.TU.AmTr_v1.0_scaffold00013.121, evm_27.TU.AmTr_v1.0_scaffold00013.122, evm_27.TU.AmTr_v1.0_scaffold00013.126, evm_27.TU.AmTr_v1.0_scaffold00013.127, evm_27.TU.AmTr_v1.0_scaffold00013.128, evm_27.TU.AmTr_v1.0_scaffold00013.129, evm_27.TU.AmTr_v1.0_scaffold00013.13, evm_27.TU.AmTr_v1.0_scaffold00013.131, evm_27.TU.AmTr_v1.0_scaffold00013.133, evm_27.TU.AmTr_v1.0_scaffold00013.135, evm_27.TU.AmTr_v1.0_scaffold00013.138, evm_27.TU.AmTr_v1.0_scaffold00013.139, evm_27.TU.AmTr_v1.0_scaffold00013.141, evm_27.TU.AmTr_v1.0_scaffold00013.142, evm_27.TU.AmTr_v1.0_scaffold00013.143, evm_27.TU.AmTr_v1.0_scaffold00013.145,
evm_27.TU.AmTr_v1.0_scaffold00013.147, evm_27.TU.AmTr_v1.0_scaffold00013.15, evm_27.TU.AmTr_v1.0_scaffold00013.150, evm_27.TU.AmTr_v1.0_scaffold00013.152, evm_27.TU.AmTr_v1.0_scaffold00013.153, evm_27.TU.AmTr_v1.0_scaffold00013.159, evm_27.TU.AmTr_v1.0_scaffold00013.16, evm_27.TU.AmTr_v1.0_scaffold00013.162, evm_27.TU.AmTr_v1.0_scaffold00013.165, evm_27.TU.AmTr_v1.0_scaffold00013.166, evm_27.TU.AmTr_v1.0_scaffold00013.168, evm_27.TU.AmTr_v1.0_scaffold00013.17, evm_27.TU.AmTr_v1.0_scaffold00013.170, evm_27.TU.AmTr_v1.0_scaffold00013.175, evm_27.TU.AmTr_v1.0_scaffold00013.177, evm_27.TU.AmTr_v1.0_scaffold00013.182, evm_27.TU.AmTr_v1.0_scaffold00013.183, evm_27.TU.AmTr_v1.0_scaffold00013.188, evm_27.TU.AmTr_v1.0_scaffold00013.19, evm_27.TU.AmTr_v1.0_scaffold00013.190, evm_27.TU.AmTr_v1.0_scaffold00013.191, evm_27.TU.AmTr_v1.0_scaffold00013.193, evm_27.TU.AmTr_v1.0_scaffold00013.195, evm_27.TU.AmTr_v1.0_scaffold00013.196, evm_27.TU.AmTr_v1.0_scaffold00013.197,
evm_27.TU.AmTr_v1.0_scaffold00013.198, evm_27.TU.AmTr_v1.0_scaffold00013.199, evm_27.TU.AmTr_v1.0_scaffold00013.201, evm_27.TU.AmTr_v1.0_scaffold00013.203, evm_27.TU.AmTr_v1.0_scaffold00013.205, evm_27.TU.AmTr_v1.0_scaffold00013.207, evm_27.TU.AmTr_v1.0_scaffold00013.208, evm_27.TU.AmTr_v1.0_scaffold00013.209, evm_27.TU.AmTr_v1.0_scaffold00013.21, evm_27.TU.AmTr_v1.0_scaffold00013.210, evm_27.TU.AmTr_v1.0_scaffold00013.213, evm_27.TU.AmTr_v1.0_scaffold00013.214, evm_27.TU.AmTr_v1.0_scaffold00013.215, evm_27.TU.AmTr_v1.0_scaffold00013.217, evm_27.TU.AmTr_v1.0_scaffold00013.218, evm_27.TU.AmTr_v1.0_scaffold00013.219, evm_27.TU.AmTr_v1.0_scaffold00013.22, evm_27.TU.AmTr_v1.0_scaffold00013.221, evm_27.TU.AmTr_v1.0_scaffold00013.224, evm_27.TU.AmTr_v1.0_scaffold00013.226, evm_27.TU.AmTr_v1.0_scaffold00013.228, evm_27.TU.AmTr_v1.0_scaffold00013.229, evm_27.TU.AmTr_v1.0_scaffold00013.23, evm_27.TU.AmTr_v1.0_scaffold00013.230, evm_27.TU.AmTr_v1.0_scaffold00013.231,
evm_27.TU.AmTr_v1.0_scaffold00013.235, evm_27.TU.AmTr_v1.0_scaffold00013.236, evm_27.TU.AmTr_v1.0_scaffold00013.24, evm_27.TU.AmTr_v1.0_scaffold00013.240, evm_27.TU.AmTr_v1.0_scaffold00013.244, evm_27.TU.AmTr_v1.0_scaffold00013.246, evm_27.TU.AmTr_v1.0_scaffold00013.247, evm_27.TU.AmTr_v1.0_scaffold00013.248, evm_27.TU.AmTr_v1.0_scaffold00013.253, evm_27.TU.AmTr_v1.0_scaffold00013.255, evm_27.TU.AmTr_v1.0_scaffold00013.260, evm_27.TU.AmTr_v1.0_scaffold00013.264, evm_27.TU.AmTr_v1.0_scaffold00013.266, evm_27.TU.AmTr_v1.0_scaffold00013.268, evm_27.TU.AmTr_v1.0_scaffold00013.269, evm_27.TU.AmTr_v1.0_scaffold00013.27, evm_27.TU.AmTr_v1.0_scaffold00013.270, evm_27.TU.AmTr_v1.0_scaffold00013.276, evm_27.TU.AmTr_v1.0_scaffold00013.277, evm_27.TU.AmTr_v1.0_scaffold00013.278, evm_27.TU.AmTr_v1.0_scaffold00013.279, evm_27.TU.AmTr_v1.0_scaffold00013.28, evm_27.TU.AmTr_v1.0_scaffold00013.282, evm_27.TU.AmTr_v1.0_scaffold00013.31, evm_27.TU.AmTr_v1.0_scaffold00013.33,
evm_27.TU.AmTr_v1.0_scaffold00013.34, evm_27.TU.AmTr_v1.0_scaffold00013.35, evm_27.TU.AmTr_v1.0_scaffold00013.37, evm_27.TU.AmTr_v1.0_scaffold00013.45, evm_27.TU.AmTr_v1.0_scaffold00013.46, evm_27.TU.AmTr_v1.0_scaffold00013.47, evm_27.TU.AmTr_v1.0_scaffold00013.48, evm_27.TU.AmTr_v1.0_scaffold00013.5, evm_27.TU.AmTr_v1.0_scaffold00013.50, evm_27.TU.AmTr_v1.0_scaffold00013.52, evm_27.TU.AmTr_v1.0_scaffold00013.53, evm_27.TU.AmTr_v1.0_scaffold00013.57, evm_27.TU.AmTr_v1.0_scaffold00013.58, evm_27.TU.AmTr_v1.0_scaffold00013.6, evm_27.TU.AmTr_v1.0_scaffold00013.60, evm_27.TU.AmTr_v1.0_scaffold00013.61, evm_27.TU.AmTr_v1.0_scaffold00013.62, evm_27.TU.AmTr_v1.0_scaffold00013.63, evm_27.TU.AmTr_v1.0_scaffold00013.64, evm_27.TU.AmTr_v1.0_scaffold00013.66, evm_27.TU.AmTr_v1.0_scaffold00013.67, evm_27.TU.AmTr_v1.0_scaffold00013.68, evm_27.TU.AmTr_v1.0_scaffold00013.7, evm_27.TU.AmTr_v1.0_scaffold00013.70, evm_27.TU.AmTr_v1.0_scaffold00013.75,
evm_27.TU.AmTr_v1.0_scaffold00013.76, evm_27.TU.AmTr_v1.0_scaffold00013.77, evm_27.TU.AmTr_v1.0_scaffold00013.79, evm_27.TU.AmTr_v1.0_scaffold00013.8, evm_27.TU.AmTr_v1.0_scaffold00013.85, evm_27.TU.AmTr_v1.0_scaffold00013.86, evm_27.TU.AmTr_v1.0_scaffold00013.89, evm_27.TU.AmTr_v1.0_scaffold00013.9, evm_27.TU.AmTr_v1.0_scaffold00013.91, evm_27.TU.AmTr_v1.0_scaffold00013.93, evm_27.TU.AmTr_v1.0_scaffold00013.94, evm_27.TU.AmTr_v1.0_scaffold00013.95, evm_27.TU.AmTr_v1.0_scaffold00013.96, evm_27.TU.AmTr_v1.0_scaffold00013.97, evm_27.TU.AmTr_v1.0_scaffold00013.98, evm_27.TU.AmTr_v1.0_scaffold00014.103, evm_27.TU.AmTr_v1.0_scaffold00014.104, evm_27.TU.AmTr_v1.0_scaffold00014.105, evm_27.TU.AmTr_v1.0_scaffold00014.108, evm_27.TU.AmTr_v1.0_scaffold00014.110, evm_27.TU.AmTr_v1.0_scaffold00014.116, evm_27.TU.AmTr_v1.0_scaffold00014.119, evm_27.TU.AmTr_v1.0_scaffold00014.12, evm_27.TU.AmTr_v1.0_scaffold00014.120, evm_27.TU.AmTr_v1.0_scaffold00014.121
